Gluconeogenesis in Arenicella xantha

Class: Carbohydrate biosynthesis. Proteins placed by automatic annotation (unreviewed entries).

Member: phosphoenolpyruvate carboxykinase (GTP) (EC 4.1.1.32). Genes: pckG (DFR28_102219, A0A395JJ39)
  oxaloacetate + GTP = phosphoenolpyruvate + GDP + CO2 [RHEA:10388]
Member: pyruvate, water dikinase (EC 2.7.9.2). Genes: DFR28_106104 (A0A395JLJ6)
  pyruvate + ATP + H2O = phosphoenolpyruvate + AMP + phosphate + 2 H(+) [RHEA:11364]
Member: glucose-6-phosphate isomerase (EC 5.3.1.9). Genes: pgi (DFR28_101535, A0A395JNA9)
  alpha-D-glucose 6-phosphate = beta-D-fructose 6-phosphate [RHEA:11816]
Member: triose-phosphate isomerase (EC 5.3.1.1). Genes: tpiA (DFR28_102891, A0A395JL77)
  D-glyceraldehyde 3-phosphate = dihydroxyacetone phosphate [RHEA:18585]
